Galactose metabolism in Dakarella massiliensis ND3
Subsystem of AGORA2 Dakarella massiliensis ND3, a genome-scale metabolic model of Dakarella massiliensis ND3, version 2.01. It holds 6 reactions and 2 genes.

1. Galactokinase (GALK), EC 2.7.1.6
   ATP + D-Galactose => ADP + D-galactopyranose 1-phosphate + proton  (cytosol)

2. UDPglucose-Hexose-1-Phosphate Uridylyltransferase (UGLT), EC 2.7.7.12
   D-galactopyranose 1-phosphate + UDPglucose <=> D-Glucose 1-phosphate + UDP-D-galactose(2-)  (cytosol)

3. UTP-Glucose-1-Phosphate Uridylyltransferase (GALU), EC 2.7.7.9
   D-Glucose 1-phosphate + proton + UTP <=> Diphosphate + UDPglucose  (cytosol)
   Genes: BN1936_RS08645

4. UDPglucose 4-Epimerase (UDPG4E), EC 5.1.3.2
   UDPglucose <=> UDP-D-galactose(2-)  (cytosol)
   Genes: BN1936_RS08515

5. Ketohexokinase (D-Tagatose) (KHK3)
   ATP + D-tagatose => ADP + proton + D-Tagatose 1-phosphate  (cytosol)

6. D-Tagatose 1-Phosphate D-Glyceraldehyde-3-Phosphate-Lyase (FBA5)
   D-Tagatose 1-phosphate <=> Dihydroxyacetone phosphate + D-Glyceraldehyde  (cytosol)

Genes: BN1936_RS08645, BN1936_RS08515